Solute transport > carrier-mediated transport > DMT superfamily > NST-TPT group > nucleotide sugar transporter (UUAT)
Oryza alta, MapMan bin assignment (PLAZA 5.0)

Identifier: 24.2.1.1.11
Parent bin: Solute transport > carrier-mediated transport > DMT superfamily > NST-TPT group

Genes assigned to this bin (3):
- GWHGAZTO001879
- GWHGAZTO023457
- GWHGAZTO081559
